# Carbon fixation pathways in prokaryotes - Pseudoalteromonas tetraodonis
KEGG pathway ptd00720
Organism: Pseudoalteromonas tetraodonis (Prokaryotes > Bacteria > other Gammaproteobacteria > Pseudoalteromonas)
Genes are placed on KEGG's reference pathway by orthology. The organism may not use every step.
Class: Metabolism > Energy metabolism

Phosphate acetyltransferase-acetate kinase pathway, acetyl-CoA => acetate (module M00579, complete in this genome)
Step 1: Acetyl-CoA <=> Acetyl phosphate. Acetyl-CoA + Orthophosphate <=> CoA + Acetyl phosphate (R00230, EC 2.3.1.8). Catalysed by phosphate acetyltransferase: pta (PTET_a1569).
Step 2: Acetyl phosphate <=> Acetate. ATP + Acetate <=> ADP + Acetyl phosphate (R00315, EC 2.7.2.1). Catalysed by acetate kinase: ackA (PTET_a1570).

Reductive citrate cycle (Arnon-Buchanan cycle) (module M00173, partly present)
Step 1: Acetyl-CoA => Pyruvate. Reaction R01196 or R10866. No gene is listed for this step.
Step 2: Pyruvate => Phosphoenolpyruvate. ATP + Pyruvate + H2O <=> AMP + Phosphoenolpyruvate + Orthophosphate (R00199, EC 2.7.9.2). Catalysed by pyruvate, water dikinase: pps (PTET_b0777).
Step 3: Phosphoenolpyruvate => Oxaloacetate. Orthophosphate + Oxaloacetate <=> H2O + Phosphoenolpyruvate + CO2 (R00345, EC 4.1.1.31). Catalysed by phosphoenolpyruvate carboxylase: ppc (PTET_b0488).
Step 4: Oxaloacetate => (S)-Malate. (S)-Malate + NAD+ <=> Oxaloacetate + NADH + H+ (R00342, EC 1.1.1.37). Catalysed by malate dehydrogenase: mdh (PTET_a3079).
Step 5: (S)-Malate <=> Fumarate. (S)-Malate <=> Fumarate + H2O (R01082, EC 4.2.1.2). Catalysed by fumarate hydratase, class I: fumA (PTET_a2132); fumarate hydratase, class II: fumC (PTET_a0051).
Step 6: Fumarate <=> Succinate. Quinone + Succinate <=> Hydroquinone + Fumarate (R02164, EC 1.3.5.1). Catalysed by succinate dehydrogenase flavoprotein subunit: sdhA (PTET_a1872); succinate dehydrogenase iron-sulfur subunit: sdhB (PTET_a1871); succinate dehydrogenase cytochrome b subunit: sdhC (PTET_a1874); succinate dehydrogenase membrane anchor subunit: sdhD (PTET_a1873).
Step 7: Succinate => Succinyl-CoA. ATP + Succinate + CoA <=> ADP + Orthophosphate + Succinyl-CoA (R00405, EC 6.2.1.5). Catalysed by succinyl-CoA synthetase alpha subunit: sucD (PTET_a1867); succinyl-CoA synthetase beta subunit: sucC (PTET_a1868).
Step 8: Succinyl-CoA => 2-Oxoglutarate. Reaction R01197. No gene is listed for this step.
Step 9: 2-Oxoglutarate => Isocitrate. Isocitrate + NADP+ <=> 2-Oxoglutarate + CO2 + NADPH + H+ (R00267, EC 1.1.1.42). Catalysed by isocitrate dehydrogenase: icd (PTET_a1507), icd (PTET_a1947).
Step 10: Isocitrate => cis-Aconitate. Isocitrate <=> cis-Aconitate + H2O (R01900, EC 4.2.1.3). Catalysed by aconitate hydratase: acnA (PTET_a0179); aconitate hydratase 2 / 2-methylisocitrate dehydratase: acnB (PTET_a0210), acnB (PTET_a1515).
Step 11: cis-Aconitate => Citrate. Citrate <=> cis-Aconitate + H2O (R01325, EC 4.2.1.3). Catalysed by aconitate hydratase: acnA; aconitate hydratase 2 / 2-methylisocitrate dehydratase: acnB.
Step 12: Citrate => (3S)-Citryl-CoA. Reaction R01322. No gene is listed for this step.
Step 13: (3S)-Citryl-CoA => Oxaloacetate + Acetyl-CoA. Reaction R00354. No gene is listed for this step.

Further reactions
Acetyl-CoA => Malonyl-CoA. ATP + Acetyl-CoA + HCO3- <=> ADP + Orthophosphate + Malonyl-CoA (R00742, EC 6.4.1.2). Catalysed by acetyl-CoA carboxylase, biotin carboxylase subunit: accC (PTET_a3238); acetyl-CoA carboxylase carboxyl transferase subunit alpha: accA (PTET_a2353); acetyl-CoA carboxylase carboxyl transferase subunit beta: accD (PTET_a2439); acetyl-CoA carboxylase biotin carboxyl carrier protein: accB (PTET_a3240).
Acetoacetyl-CoA => Acetyl-CoA. 2 Acetyl-CoA <=> CoA + Acetoacetyl-CoA (R00238, EC 2.3.1.9). Catalysed by acetyl-CoA C-acetyltransferase: atoB (PTET_a1739), atoB (PTET_a1817).
10-Formyltetrahydrofolate => 5,10-Methenyltetrahydrofolate. 5,10-Methenyltetrahydrofolate + H2O <=> 10-Formyltetrahydrofolate + H+ (R01655, EC 3.5.4.9). Catalysed by methylenetetrahydrofolate dehydrogenase (NADP+) / methenyltetrahydrofolate cyclohydrolase: folD (PTET_a2408).
5,10-Methenyltetrahydrofolate => 5,10-Methylenetetrahydrofolate. 5,10-Methylenetetrahydrofolate + NADP+ <=> 5,10-Methenyltetrahydrofolate + NADPH (R01220, EC 1.5.1.5). Catalysed by methylenetetrahydrofolate dehydrogenase (NADP+) / methenyltetrahydrofolate cyclohydrolase: folD.
Acetate => Acetyl-CoA. ATP + Acetate + CoA <=> AMP + Diphosphate + Acetyl-CoA (R00235, EC 6.2.1.1). Catalysed by acetyl-CoA synthetase: acs (PTET_a2672).

Modules complete in this genome
Phosphate acetyltransferase-acetate kinase pathway, acetyl-CoA => acetate (M00579)
